Organism: Rattus norvegicus (translated from human by orthology)
Evidence: text mining, prediction, high-throughput screens or automatic expansion of pathway diagrams; not curated as such by hand

Text-mined or predicted regulation:
- Transcription factors without a cited paper, each regulates transcription of [this gene product]: A6JIQ4 [ReMap, DoRothEA confidence D]; E2f4, Ets1, Fos, Gata3, Tal1, Tfap2c, Zfp263 [PAZAR, DoRothEA confidence D]

Target: Osgin2
Identifier: A0A8I6ASB1